Organism: Mitsuokella jalaludinii. Proteins placed by automatic annotation (unreviewed entries).

Sub-pathway: L-cysteine from L-serine
Step 1 of 2: serine O-acetyltransferase (EC 2.3.1.30). Genes: cysE (ERS852385_00220, A0A173WFY4)
  L-serine + acetyl-CoA = O-acetyl-L-serine + CoA [RHEA:24560]
Step 2 of 2: cysteine synthase (EC 2.5.1.47). Genes: cysK (ERS852385_01391, A0A173ZTA5)
  O-acetyl-L-serine + hydrogen sulfide = L-cysteine + acetate [RHEA:14829]

Pathway: L-cysteine biosynthesis (amino-acid biosynthesis) in Mitsuokella jalaludinii.
